Glycosaminoglycan biosynthesis - chondroitin sulfate / dermatan sulfate - Anarhichas minor (spotted wolffish)
KEGG pathway amir00532
Organism: Anarhichas minor (spotted wolffish) (Eukaryotes > Animals > Fishes > other Teleostei)
The steps and any description are KEGG's general ones. This genome's genes are matched to them by orthology.
Only part of this genome's gene assignments is listed here.
Class: Metabolism > Glycan biosynthesis and metabolism

Glycosaminoglycan biosynthesis, chondroitin sulfate backbone (module M00058, complete in this genome)
(1) (Gal)2 (GlcA)1 (Xyl)1 (Ser)1 => (Gal)2 (GalNAc)1 (GlcA)1 (Xyl)1 (Ser)1. UDP-N-acetyl-D-galactosamine + G00157 <=> UDP + G00158 (R05929, EC 2.4.1.174). Catalysed by chondroitin sulfate N-acetylgalactosaminyltransferase 1/2: csgalnact2 (142932642), csgalnact1a (142946621).
(2) (Gal)2 (GalNAc)1 (GlcA)1 (Xyl)1 (Ser)1 => (Gal)2 (GalNAc)1 (GlcA)2 (Xyl)1 (Ser)1. UDP-D-glucuronate + G00158 <=> UDP + G00159 (R05931, EC 2.4.1.226). Catalysed by chondroitin polymerizing factor: chpfa (142969394).
(3) (Gal)2 (GalNAc)1 (GlcA)2 (Xyl)1 (Ser)1 => (Gal)2 (GalNAc)2 (GlcA)2 (Xyl)1 (Ser)1. UDP-N-acetyl-D-galactosamine + G00159 <=> UDP + G00160 (R05932, EC 2.4.1.175). Catalysed by chondroitin polymerizing factor: chpfa.

Glycosaminoglycan biosynthesis, linkage tetrasaccharide (module M00057, partly present)
(1) [Protein]-L-serine => (Xyl)1 (Ser)1. UDP-D-xylose + [Protein]-L-serine <=> UDP + G00154 (R05925, EC 2.4.2.26). Catalysed by protein xylosyltransferase: xylt1 (142948661).
(2) (Xyl)1 (Ser)1 => (Gal)1 (Xyl)1 (Ser)1. UDP-D-galactose + G00154 <=> UDP + G00155 (R05926, EC 2.4.1.133). Catalysed by xylosylprotein 4-beta-galactosyltransferase: b4galt7 (142964689).
(3) (Gal)1 (Xyl)1 (Ser)1 => (Gal)2 (Xyl)1 (Ser)1. Reaction R05927.
(4) (Gal)2 (Xyl)1 (Ser)1 => (Gal)2 (GlcA)1 (Xyl)1 (Ser)1. Reaction R05928.

Further reactions
- Chondroitin <=> Dermatan (R04104, EC 5.1.3.19). Catalysed by chondroitin-glucuronate 5-epimerase: dselb (142937760), dse (142942374).

Other genes on the map
- chst11 (142931904): chondroitin 4-sulfotransferase 11 [K01017; EC 2.8.2.5]
- chst3a (142933239): chondroitin 6-sulfotransferase 3 [K01020; EC 2.8.2.17]
- chst3b (142951361): chondroitin 6-sulfotransferase 3 [K01020; EC 2.8.2.17]
- 142943139: chondroitin 4-sulfotransferase 12 [K04742; EC 2.8.2.5]
- chst7 (142938277): chondroitin 6-sulfotransferase 7 [K04743; EC 2.8.2.17]
- chst14 (142946268): dermatan 4-sulfotransferase 1 [K08105; EC 2.8.2.35]

Modules complete in this genome
- Glycosaminoglycan biosynthesis, chondroitin sulfate backbone (M00058)
